A KEGG organism pathway
Organism: Borrelia venezuelensis (Prokaryotes > Bacteria > Spirochaetota > Borrelia)
Genes are placed on KEGG's reference pathway by orthology. The organism may not use every step.

Genes:
bvRMA01_000139: TolC family protein [K12340]
secD (bvRMA01_000656): protein translocase subunit SecD [K03072]
secF (bvRMA01_000657): protein translocase subunit SecF [K03074]
secE (bvRMA01_000385): preprotein translocase subunit SecE [K03073]
secG (bvRMA01_000053): preprotein translocase subunit SecG [K03075]
secY (bvRMA01_000499): preprotein translocase subunit SecY [K03076]
yajC (bvRMA01_000655): preprotein translocase subunit YajC [K03210]
yidC (bvRMA01_000438): membrane protein insertase YidC [K03217]
secA (bvRMA01_000149): preprotein translocase subunit SecA [K03070; EC 7.4.2.8]
ftsY (bvRMA01_000074): signal recognition particle-docking protein FtsY [K03110]
ffh (bvRMA01_000698): signal recognition particle protein [K03106; EC 3.6.5.4]

The pathway described above: Bacterial secretion system - Borrelia venezuelensis
KEGG pathway bvw03070
Class: Environmental Information Processing > Membrane transport
